Oxidative phosphorylation - Cobetia sp. AM6
KEGG pathway cobe00190
Organism: Cobetia sp. AM6 (Prokaryotes > Bacteria > other Gammaproteobacteria > Cobetia)
The steps and any description are KEGG's general ones. This genome's genes are matched to them by orthology.
Class: Metabolism > Energy metabolism

Reactions
* Succinate + Quinone => Fumarate + Hydroquinone. Quinone + Succinate <=> Hydroquinone + Fumarate (R02164, EC 1.3.5.1). Catalysed by succinate dehydrogenase flavoprotein subunit: sdhA (CLAM6_05150); succinate dehydrogenase iron-sulfur subunit: sdhB (CLAM6_05160); succinate dehydrogenase cytochrome b subunit: CLAM6_05130; succinate dehydrogenase membrane anchor subunit: CLAM6_05140.

Other genes on the map
* ndh (CLAM6_06210): NADH dehydrogenase [K03885; EC 1.6.5.9]
* ndH (CLAM6_14810): NADH dehydrogenase [K03885; EC 1.6.5.9]
* CLAM6_07120: ubiquinol-cytochrome c reductase iron-sulfur subunit [K00411; EC 7.1.1.8]
* CLAM6_07130: cytochrome b [K00412]
* CLAM6_07140: cytochrome c [K00413]
* cyoE (CLAM6_04520): protoheme IX farnesyltransferase [K02257; EC 2.5.1.141]
* CLAM6_04510: cytochrome o ubiquinol oxidase subunit IV [K02300]
* coIII (CLAM6_09600): cytochrome c oxidase subunit III [K02276; EC 7.1.1.9]
* coxA (CLAM6_09580): cytochrome c oxidase subunit 1 [K02274; EC 7.1.1.9]
* coxB (CLAM6_09570): cytochrome c oxidase subunit 2 [K02275; EC 7.1.1.9]
* ctaG (CLAM6_09590): cytochrome c oxidase assembly protein [K02258]
* CLAM6_09640: heme A synthase [K02259; EC 1.17.99.9]
* CLAM6_03150: cytochrome c oxidase, cbb3-type subunit I [K00404; EC 7.1.1.9]
* ccoO1 (CLAM6_03140): cbb3-type cytochrome c oxidase subunit II [K00405]
* cyoC (CLAM6_04500): cytochrome o ubiquinol oxidase subunit III [K02299]
* cyoB (CLAM6_04490): cytochrome ubiquinol oxidase subunit I [K02298; EC 7.1.1.3]
* cyoA-2 (CLAM6_04480): ubiquinol oxidase subunit 2 [K02297; EC 7.1.1.3]
* CLAM6_11100: cytochrome bd oxidase subunit I [K00425; EC 7.1.1.7]
* CLAM6_20000: cytochrome ubiquinol oxidase subunit I [K00425; EC 7.1.1.7]
* CLAM6_22530: cytochrome ubiquinol oxidase subunit I [K00425; EC 7.1.1.7]
* cydB (CLAM6_11110): cytochrome d ubiquinol oxidase subunit II [K00426; EC 7.1.1.7]
* CLAM6_19990: ubiquinol oxidase subunit II, cyanide insensitive [K00426; EC 7.1.1.7]
* cioB (CLAM6_22540): cyanide insensitive terminal oxidase [K00426; EC 7.1.1.7]
* CLAM6_20090: hypothetical protein [K02111; EC 7.1.2.2, 7.2.2.1]
* atpA (CLAM6_34640): ATP synthase subunit alpha [K02111; EC 7.1.2.2, 7.2.2.1]
* atpD2 (CLAM6_20020): ATP synthase subunit beta 2 [K02112; EC 7.1.2.2, 7.2.2.1]
* atpD (CLAM6_34620): ATP synthase subunit beta [K02112; EC 7.1.2.2, 7.2.2.1]
* CLAM6_20100: hypothetical protein [K02115]
* atpG (CLAM6_34630): ATP synthase gamma chain [K02115]
* atpH (CLAM6_34650): ATP synthase subunit delta [K02113]
* atpC2 (CLAM6_20030): ATP synthase epsilon chain 2 [K02114]
* atpC (CLAM6_34610): ATP synthase epsilon chain [K02114]
* atpB_1 (CLAM6_20060): ATP synthase subunit a [K02108]
* atpB_2 (CLAM6_34680): ATP synthase subunit a [K02108]
* atpF_1 (CLAM6_20080): ATP synthase subunit b [K02109]
* atpF_2 (CLAM6_34660): ATP synthase subunit b [K02109]
* atpE_1 (CLAM6_20070): ATP synthase subunit c [K02110]
* atpE_2 (CLAM6_34670): ATP synthase subunit c [K02110]
* ppa (CLAM6_08140): inorganic pyrophosphatase [K01507; EC 3.6.1.1]
* ppk (CLAM6_31320): polyphosphate kinase [K00937; EC 2.7.4.1]
* CLAM6_26480: hypothetical protein [K22468; EC 2.7.4.34]

Modules complete in this genome
* Succinate dehydrogenase, prokaryotes (M00149)
* Cytochrome bc1 complex respiratory unit (M00151)
* Cytochrome c oxidase, prokaryotes (M00155)
* Cytochrome o ubiquinol oxidase (M00417)
* F-type ATPase, prokaryotes and chloroplasts (M00157)
